A KEGG organism pathway
Organism: Pseudactinotalea sp. HY158 (Prokaryotes > Bacteria > Actinomycetota > Pseudactinotalea)
Projected from a reference pathway through KEGG orthologs, so not all of it need apply to this organism.

Reaction sequence 1 (genes listed for only part of it)
1. Phosphoenolpyruvate + D-Erythrose 4-phosphate => 2-Dehydro-3-deoxy-D-arabino-heptonate 7-phosphate. Phosphoenolpyruvate + D-Erythrose 4-phosphate + H2O <=> 2-Dehydro-3-deoxy-D-arabino-heptonate 7-phosphate + Orthophosphate (R01826, EC 2.5.1.54). Catalysed by 3-deoxy-7-phosphoheptulonate synthase: GCE65_06895.
2. 2-Dehydro-3-deoxy-D-arabino-heptonate 7-phosphate => 3-Dehydroquinate. 2-Dehydro-3-deoxy-D-arabino-heptonate 7-phosphate <=> 3-Dehydroquinate + Orthophosphate (R03083, EC 4.2.3.4). Catalysed by 3-dehydroquinate synthase: GCE65_07420.
3. 3-Dehydroquinate <=> 3-Dehydroshikimate. 3-Dehydroquinate <=> 3-Dehydroshikimate + H2O (R03084, EC 4.2.1.10). Catalysed by 3-dehydroquinate dehydratase II: GCE65_07425.
4. 3-Dehydroshikimate <=> Shikimate. Reaction R02413. No gene is listed for this step.
5. Shikimate => Shikimate 3-phosphate. ATP + Shikimate <=> ADP + Shikimate 3-phosphate (R02412, EC 2.7.1.71). Catalysed by shikimate kinase: GCE65_07415.
6. Shikimate 3-phosphate <=> 5-O-(1-Carboxyvinyl)-3-phosphoshikimate. Phosphoenolpyruvate + Shikimate 3-phosphate <=> Orthophosphate + 5-O-(1-Carboxyvinyl)-3-phosphoshikimate (R03460, EC 2.5.1.19). Catalysed by 3-phosphoshikimate 1-carboxyvinyltransferase: aroA (GCE65_04660).
7. 5-O-(1-Carboxyvinyl)-3-phosphoshikimate => Chorismate. 5-O-(1-Carboxyvinyl)-3-phosphoshikimate <=> Chorismate + Orthophosphate (R01714, EC 4.2.3.5). Catalysed by chorismate synthase: aroC (GCE65_07410).

Reaction sequence 2
1. Chorismate => Anthranilate. Chorismate + Ammonia <=> Anthranilate + Pyruvate + H2O (R00985, EC 4.1.3.27). Catalysed by anthranilate synthase component I: GCE65_06390. Alternatively: Chorismate + L-Glutamine <=> Anthranilate + Pyruvate + L-Glutamate (R00986, EC 4.1.3.27). Catalysed by anthranilate synthase component I: GCE65_06390.
2. Anthranilate <=> N-(5-Phospho-D-ribosyl)anthranilate. N-(5-Phospho-D-ribosyl)anthranilate + Diphosphate <=> Anthranilate + 5-Phospho-alpha-D-ribose 1-diphosphate (R01073, EC 2.4.2.18). Catalysed by anthranilate phosphoribosyltransferase: trpD (GCE65_06855).
3. N-(5-Phospho-D-ribosyl)anthranilate <=> 1-(2-Carboxyphenylamino)-1-deoxy-D-ribulose 5-phosphate (R03509, EC 5.3.1.24). Catalysed by phosphoribosylanthranilate isomerase: GCE65_12140; phosphoribosyl isomerase A: priA (GCE65_10005).
4. 1-(2-Carboxyphenylamino)-1-deoxy-D-ribulose 5-phosphate <=> Indoleglycerol phosphate. 1-(2-Carboxyphenylamino)-1-deoxy-D-ribulose 5-phosphate <=> Indoleglycerol phosphate + CO2 + H2O (R03508, EC 4.1.1.48). Catalysed by indole-3-glycerol phosphate synthase: trpC (GCE65_06415).
5. Indoleglycerol phosphate <=> L-Tryptophan. L-Serine + Indoleglycerol phosphate <=> L-Tryptophan + D-Glyceraldehyde 3-phosphate + H2O (R02722, EC 4.2.1.20). Catalysed by tryptophan synthase alpha chain: GCE65_06425; tryptophan synthase beta chain: trpB (GCE65_00220), trpB (GCE65_06420).

Reaction sequence 3
1. Chorismate <=> Prephenate (R01715, EC 5.4.99.5). Catalysed by chorismate mutase: GCE65_10995.
2. Prephenate => Phenylpyruvate. Prephenate <=> Phenylpyruvate + H2O + CO2 (R01373, EC 4.2.1.51). Catalysed by prephenate dehydratase: pheA (GCE65_01130).
3. Phenylpyruvate <=> L-Phenylalanine. L-Phenylalanine + 2-Oxoglutarate <=> Phenylpyruvate + L-Glutamate (R00694, EC 2.6.1.9). Catalysed by histidinol-phosphate aminotransferase: GCE65_10025, GCE65_15570.

Reaction sequence 4
1. Chorismate <=> Prephenate. Reaction R01715 (GCE65_10995), as in step 1 of reaction sequence 3.
2. Prephenate <=> 3-(4-Hydroxyphenyl)pyruvate. Prephenate + NAD+ <=> 3-(4-Hydroxyphenyl)pyruvate + CO2 + NADH + H+ (R01728, EC 1.3.1.12). Catalysed by prephenate dehydrogenase: GCE65_06760.
3. 3-(4-Hydroxyphenyl)pyruvate <=> L-Tyrosine. L-Tyrosine + 2-Oxoglutarate <=> 3-(4-Hydroxyphenyl)pyruvate + L-Glutamate (R00734, EC 2.6.1.9). Catalysed by histidinol-phosphate aminotransferase: GCE65_10025, GCE65_15570.

Further reactions
L-Arogenate => L-Phenylalanine. L-Arogenate <=> L-Phenylalanine + H2O + CO2 (R00691, EC 4.2.1.51). Catalysed by prephenate dehydratase: pheA.
Indoleglycerol phosphate <=> Indole. Indoleglycerol phosphate <=> Indole + D-Glyceraldehyde 3-phosphate (R02340, EC 4.2.1.20). Catalysed by tryptophan synthase alpha chain: GCE65_06425; tryptophan synthase beta chain: trpB.
Indole => L-Tryptophan. L-Serine + Indole <=> L-Tryptophan + H2O (R00674, EC 4.2.1.20). Catalysed by tryptophan synthase alpha chain: GCE65_06425; tryptophan synthase beta chain: trpB.

Name of this pathway: Phenylalanine, tyrosine and tryptophan biosynthesis - Pseudactinotalea sp. HY158
KEGG pathway psei00400
Class: Metabolism > Amino acid metabolism
